One subsystem of Gut microbiome atlas model msp_1077, a genome-scale metabolic model of unclassified Lachnospiraceae (metagenomic species pangenome msp_1077): 3 reactions.
The model file names no subsystems; reactions are grouped by the subsystem or pathway that their identifiers have in BiGG, VMH, KEGG or MetaCyc, so a group may be only a fragment of its pathway.

- H2O + Formamide -> NH3 + Formate in the cytosol. Formamide amidohydrolase (EC 3.5.1.49), no gene assigned.
- H2O + (R)-Amygdalin -> D-Glucose + (R)-Prunasin in the cytosol. amygdalin beta-glucosidase (EC 3.2.1.117), no gene assigned.
- H2O + (R)-Prunasin -> D-Glucose + Mandelonitrile in the cytosol. (R)-Prunasin beta-D-glucohydrolase (EC 3.2.1.118), no gene assigned.

Subsystem: Cyanoamino acid metabolism